MapMan bin: Lipid metabolism > lipid degradation > fatty acid degradation > glyoxylate cycle > acetate-malate shunt
Species: Salvia bowleyana
Database: MapMan bin assignment (PLAZA 5.0)
Identifier: 5.7.3.6.6
Parent bin: Lipid metabolism > lipid degradation > fatty acid degradation > glyoxylate cycle
Child terms with annotated genes: Lipid metabolism > lipid degradation > fatty acid degradation > glyoxylate cycle > acetate-malate shunt > peroxisomal acetyl-CoA synthetase (ACN/BZU) (3)

Lipid metabolism > lipid degradation > fatty acid degradation > glyoxylate cycle > acetate-malate shunt > peroxisomal acetyl-CoA synthetase (ACN/BZU) (3):
- SalBow5G4491
- SalBow8G1227
- SalBow8G4775
